(R)-pantothenate biosynthesis in Hydrogenibacillus schlegelii

Class: Cofactor biosynthesis. Proteins placed by automatic annotation (unreviewed entries).

Sub-pathway: (R)-pantoate from 3-methyl-2-oxobutanoate
Step 1 of 2: 3-methyl-2-oxobutanoate hydroxymethyltransferase (EC 2.1.2.11). Genes: panB (SA87_06060, A0A179ISB7)
  (6R)-5,10-methylene-5,6,7,8-tetrahydrofolate + 3-methyl-2-oxobutanoate + H2O = 2-dehydropantoate + (6S)-5,6,7,8-tetrahydrofolate [RHEA:11824]
Step 2 of 2: 2-dehydropantoate 2-reductase (EC 1.1.1.169). Genes: SA87_05290 (A0A132MGQ1)
  (R)-pantoate + NADP(+) = 2-dehydropantoate + NADPH + H(+) [RHEA:16233]

Sub-pathway: beta-alanine from L-aspartate
Step 1 of 1: aspartate 1-decarboxylase (EC 4.1.1.11). Genes: panD (SA87_06070, A0A132NB91)
  L-aspartate + H(+) = beta-alanine + CO2 [RHEA:19497]

Sub-pathway: (R)-pantothenate from (R)-pantoate and beta-alanine
Step 1 of 1: pantoate--beta-alanine ligase (AMP-forming) (EC 6.3.2.1). Genes: panC (SA87_06065, A0A132NAS4)
  (R)-pantoate + beta-alanine + ATP = (R)-pantothenate + AMP + diphosphate + H(+) [RHEA:10912]
